Pathway: alpha-Linolenic acid metabolism - Chania multitudinisentens
KEGG pathway sfo00592
Organism: Chania multitudinisentens (Prokaryotes > Bacteria > Enterobacteria > Chania)
The steps and any description are KEGG's general ones. This genome's genes are matched to them by orthology.
Class: Metabolism > Lipid metabolism

## Reactions
* 3-Oxo-OPC8-CoA => OPC6-CoA. OPC6-CoA + Acetyl-CoA <=> CoA + 3-Oxo-OPC8-CoA (R07891, EC 2.3.1.16). Catalysed by acetyl-CoA acyltransferase: Z042_03765, fadA (Z042_13390).
* 3-Oxo-OPC6-CoA => OPC4-CoA. OPC4-CoA + Acetyl-CoA <=> CoA + 3-Oxo-OPC6-CoA (R07895, EC 2.3.1.16). Catalysed by acetyl-CoA acyltransferase: Z042_03765, fadA.
* 3-Oxo-OPC4-CoA => (+)-7-Isojasmonic acid CoA. (+)-7-Isojasmonic acid CoA + Acetyl-CoA <=> CoA + 3-Oxo-OPC4-CoA (R07899, EC 2.3.1.16). Catalysed by acetyl-CoA acyltransferase: Z042_03765, fadA.
* Phosphatidylcholine => (9Z,12Z,15Z)-Octadecatrienoic acid. Phosphatidylcholine + H2O <=> 1-Acyl-sn-glycero-3-phosphocholine + (9Z,12Z,15Z)-Octadecatrienoic acid (R07859, EC 3.1.1.4). Catalysed by phospholipase A1/A2: Z042_13000.
* Phosphatidylcholine => (9Z,12Z,15Z)-Octadecatrienoic acid. Phosphatidylcholine + H2O <=> 2-Acyl-sn-glycero-3-phosphocholine + (9Z,12Z,15Z)-Octadecatrienoic acid (R07860, EC 3.1.1.32). Catalysed by phospholipase A1/A2: Z042_13000.
